Target: Wfdc11
Organism: Mus musculus (translated from human by orthology)
Evidence: text mining, prediction, high-throughput screens or automatic expansion of pathway diagrams; not curated as such by hand
Identifier: A2A5H7
Protein name: Protein WFDC11

Text-mined or predicted regulation:
1. Transcription factors without a cited paper, each regulates transcription of Wfdc11: Foxa1 [PAZAR, DoRothEA confidence D]